# Protein biosynthesis > translation initiation > pre-initiation complex (PIC) > eIF2A factor

Organism: Cyanidioschyzon merolae
Source: MapMan bin assignment (Mercator4 X4, Ensembl Plants 39)

Genes assigned to this bin (1):
- CYME_CMT586C (probable eukaryotic translation initiation factor eIF-2A)

Identifier: 17.3.1.4
Parent bin: Protein biosynthesis > translation initiation > pre-initiation complex (PIC)
